Pathway: Riboflavin metabolism - Toxoplasma gondii
KEGG pathway tgo00740
Organism: Toxoplasma gondii (Eukaryotes > Protists > Alveolates > Apicomplexans)
Genes are placed on KEGG's reference pathway by orthology. The organism may not use every step.
Class: Metabolism > Metabolism of cofactors and vitamins

Reactions
* FMN => FAD. ATP + FMN <=> Diphosphate + FAD (R00161, EC 2.7.7.2). Catalysed by FAD synthetase: TGME49_214280 (7896859).
* FMN => Riboflavin. FMN + H2O <=> Riboflavin + Orthophosphate (R00548, EC 3.1.3.2). Catalysed by tartrate-resistant acid phosphatase type 5: GAP50 (7893581), TGME49_297650 (7901449).
* Dimethylallyl diphosphate => Dimethylallyl phosphate. Dimethylallyl diphosphate + H2O <=> Dimethylallyl phosphate + Orthophosphate (R12896, EC 3.6.1.-). Catalysed by ADP-ribose diphosphatase: TGME49_282190 (7899733).
